L-proline degradation into L-glutamate in Marinomonas balearica

Class: Amino-acid degradation. Proteins placed by automatic annotation (unreviewed entries).

Sub-pathway: L-glutamate from L-proline
Step 2 of 2: L-glutamate gamma-semialdehyde dehydrogenase (EC 1.2.1.88); proline dehydrogenase (EC 1.5.5.2). Genes: DFP79_2302 (A0A4R6M7T7)
  L-glutamate 5-semialdehyde + NAD(+) + H2O = L-glutamate + NADH + 2 H(+) [RHEA:30235]
  L-proline + a quinone = (S)-1-pyrroline-5-carboxylate + a quinol + H(+) [RHEA:23784]
